Organism: Arabidopsis thaliana
Source: MapMan bin assignment (PLAZA 5.0)

Genes assigned to this bin (1):
- ATPD (F-type H+-transporting ATPase subunit delta)

MapMan bin: Photosynthesis > photophosphorylation > ATP synthase complex > peripheral CF1 subcomplex > subunit delta
Identifier: 1.1.9.2.4
Parent bin: Photosynthesis > photophosphorylation > ATP synthase complex > peripheral CF1 subcomplex
